Phosphatidylglycerol biosynthesis in Streptococcus minor

Class: Phospholipid metabolism. Proteins placed by automatic annotation (unreviewed entries).

Sub-pathway: phosphatidylglycerol from CDP-diacylglycerol
Step 1 of 2: CDP-diacylglycerol--glycerol-3-phosphate 1-phosphatidyltransferase (EC 2.7.8.5). Genes: pgsA (EII38_07765, A0A3P1VAS0)
  a CDP-1,2-diacyl-sn-glycerol + sn-glycerol 3-phosphate = a 1,2-diacyl-sn-glycero-3-phospho-(1'-sn-glycero-3'-phosphate) + CMP + H(+) [RHEA:12593]
